# Tnfrsf11a
Organism: Rattus norvegicus

Ligands in cell-cell communication lists:
- Tnfsf11 (Tumor necrosis factor ligand superfamily member 11): listed by ConnectomeDB2025; inferred from the human pair; PMID 11581298, 9367155